A KEGG organism pathway
Organism: Halobacteroides halobius (Prokaryotes > Bacteria > Clostridia > Halobacteroides)
Projected from a reference pathway through KEGG orthologs, so not all of it need apply to this organism.
Only part of this genome's gene assignments is listed here.

Reaction sequence 1 (genes listed for only part of it)
Step 1: D-Glyceraldehyde 3-phosphate + Pyruvate <=> 1-Deoxy-D-xylulose 5-phosphate. Pyruvate + D-Glyceraldehyde 3-phosphate <=> 1-Deoxy-D-xylulose 5-phosphate + CO2 (R05636, EC 2.2.1.7). Catalysed by 1-deoxy-D-xylulose-5-phosphate synthase: Halha_0562.
Step 2: 1-Deoxy-D-xylulose 5-phosphate => 2-C-Methyl-D-erythritol 4-phosphate. 2-C-Methyl-D-erythritol 4-phosphate + NADP+ <=> 1-Deoxy-D-xylulose 5-phosphate + NADPH + H+ (R05688, EC 1.1.1.267). Catalysed by 1-deoxy-D-xylulose-5-phosphate reductoisomerase: Halha_0692.
Step 3: 2-C-Methyl-D-erythritol 4-phosphate => 4-(Cytidine 5'-diphospho)-2-C-methyl-D-erythritol. 2-C-Methyl-D-erythritol 4-phosphate + CTP <=> 4-(Cytidine 5'-diphospho)-2-C-methyl-D-erythritol + Diphosphate (R05633, EC 2.7.7.60). Catalysed by 2-C-methyl-D-erythritol 4-phosphate cytidylyltransferase: Halha_0159.
Step 4: 4-(Cytidine 5'-diphospho)-2-C-methyl-D-erythritol => 2-Phospho-4-(cytidine 5'-diphospho)-2-C-methyl-D-erythritol. 4-(Cytidine 5'-diphospho)-2-C-methyl-D-erythritol + ATP <=> 2-Phospho-4-(cytidine 5'-diphospho)-2-C-methyl-D-erythritol + ADP (R05634, EC 2.7.1.148). Catalysed by 4-diphosphocytidyl-2-C-methyl-D-erythritol kinase: Halha_0092.
Step 5: 2-Phospho-4-(cytidine 5'-diphospho)-2-C-methyl-D-erythritol => 2-C-Methyl-D-erythritol 2,4-cyclodiphosphate. 2-Phospho-4-(cytidine 5'-diphospho)-2-C-methyl-D-erythritol <=> 2-C-Methyl-D-erythritol 2,4-cyclodiphosphate + CMP (R05637, EC 4.6.1.12). Catalysed by 2-C-methyl-D-erythritol 2,4-cyclodiphosphate synthase: Halha_0160.
Step 6: 2-C-Methyl-D-erythritol 2,4-cyclodiphosphate => 1-Hydroxy-2-methyl-2-butenyl 4-diphosphate. 2-C-Methyl-D-erythritol 2,4-cyclodiphosphate + 2 Reduced ferredoxin <=> 1-Hydroxy-2-methyl-2-butenyl 4-diphosphate + H2O + 2 Oxidized ferredoxin (R08689, EC 1.17.7.1). Catalysed by (E)-4-hydroxy-3-methylbut-2-enyl-diphosphate synthase: Halha_0696. Alternatively: 1-Hydroxy-2-methyl-2-butenyl 4-diphosphate + H2O + Oxidized flavodoxin <=> 2-C-Methyl-D-erythritol 2,4-cyclodiphosphate + Reduced flavodoxin (R10859, EC 1.17.7.3). Catalysed by (E)-4-hydroxy-3-methylbut-2-enyl-diphosphate synthase: Halha_0696.
Step 7: 1-Hydroxy-2-methyl-2-butenyl 4-diphosphate => Isopentenyl diphosphate. Reaction R05884.
Step 8: Isopentenyl diphosphate <=> Dimethylallyl diphosphate. Reaction R01123.

Reaction sequence 2
Step 1: Dimethylallyl diphosphate + Isopentenyl diphosphate => Geranyl diphosphate. Dimethylallyl diphosphate + Isopentenyl diphosphate <=> Diphosphate + Geranyl diphosphate (R01658, EC 2.5.1.1). Catalysed by geranylgeranyl diphosphate synthase, type II: Halha_0561.
Step 2: Geranyl diphosphate + Isopentenyl diphosphate => trans,trans-Farnesyl diphosphate. Geranyl diphosphate + Isopentenyl diphosphate <=> Diphosphate + trans,trans-Farnesyl diphosphate (R02003, EC 2.5.1.10). Catalysed by geranylgeranyl diphosphate synthase, type II: Halha_0561.
Step 3: trans,trans-Farnesyl diphosphate + Isopentenyl diphosphate => Geranylgeranyl diphosphate. trans,trans-Farnesyl diphosphate + Isopentenyl diphosphate <=> Diphosphate + Geranylgeranyl diphosphate (R02061, EC 2.5.1.29). Catalysed by geranylgeranyl diphosphate synthase, type II: Halha_0561.

Further reactions
Acetyl-CoA <=> Acetoacetyl-CoA. 2 Acetyl-CoA <=> CoA + Acetoacetyl-CoA (R00238, EC 2.3.1.9). Catalysed by acetyl-CoA C-acetyltransferase: Halha_0240.
trans,trans-Farnesyl diphosphate => di-trans,poly-cis-Undecaprenyl diphosphate. trans,trans-Farnesyl diphosphate + 8 Isopentenyl diphosphate <=> di-trans,poly-cis-Undecaprenyl diphosphate + 8 Diphosphate (R06447, EC 2.5.1.31). Catalysed by undecaprenyl diphosphate synthase: Halha_0689, Halha_1305.

The pathway described above: Terpenoid backbone biosynthesis - Halobacteroides halobius
KEGG pathway hhl00900
Class: Metabolism > Metabolism of terpenoids and polyketides
